Organism: Eragrostis curvula
Source: MapMan bin assignment (PLAZA 5.0)

Genes assigned to this bin (7):
EJB05_46882, EJB05_46883, EJB05_46884, EJB05_46886, EJB05_49540, EJB05_49631, EJB05_51063

MapMan bin: Solute transport > carrier-mediated transport > MFS superfamily > N-acetylglucosamine transporter (NGT)
Identifier: 24.2.2.11
Parent bin: Solute transport > carrier-mediated transport > MFS superfamily
